Isoprenoid biosynthesis in Atlantibacter hermannii ATCC 33651

Genome GCF_008064855.1 (Gammaproteobacteria); 12 of 18 orthologous groups present.

- GlpA, Glycerol-3-phosphate dehydrogenase (COG0578; EC 1.1.5.3): FV157_RS09530 (WP_148052164.1, 501 aa), FV157_RS14465 (WP_148052517.1, 539 aa)
  a quinone + sn-glycerol 3-phosphate = dihydroxyacetone phosphate + a quinol
- GpsA, Glycerol-3-phosphate dehydrogenase (COG0240; EC 1.1.1.94): FV157_RS07560 (WP_002436730.1, 339 aa)
  (1) sn-glycerol 3-phosphate + NAD(+) = dihydroxyacetone phosphate + NADH + H(+). (2) sn-glycerol 3-phosphate + NADP(+) = dihydroxyacetone phosphate + NADPH + H(+)
- DAK1, Dihydroxyacetone kinase (COG2376; EC 2.7.1.29;EC 2.7.1.121): FV157_RS10590 (WP_148052221.1, 546 aa), FV157_RS14680 (WP_148052539.1, 584 aa)
  dihydroxyacetone + ATP = dihydroxyacetone phosphate + ADP + H(+); dihydroxyacetone + phosphoenolpyruvate = dihydroxyacetone phosphate + pyruvate
- GldA, Glycerol dehydrogenase (COG0371; EC 1.1.1.6): FV157_RS07375 (WP_043866272.1, 367 aa)
  glycerol + NAD(+) = dihydroxyacetone + NADH + H(+)
- LldD, Isopentenyl-diphosphate delta-isomerase (COG1304; EC 5.3.3.2): FV157_RS08570 (WP_002435400.1, 402 aa), FV157_RS19955 (WP_244947170.1, 349 aa)
  isopentenyl diphosphate = dimethylallyl diphosphate
- Dxr, 1-deoxy-D-xylulose 5-phosphate reductoisomerase (COG0743; EC 1.1.1.267): FV157_RS12040 (WP_148052335.1, 398 aa)
  2-C-methyl-D-erythritol 4-phosphate + NADP(+) = 1-deoxy-D-xylulose 5-phosphate + NADPH + H(+)
- IspA, Geranylgeranyl pyrophosphate synthase (COG0142; EC 2.5.1.10): FV157_RS05455 (WP_043866114.1, 323 aa), FV157_RS13005 (WP_148052418.1, 299 aa), FV157_RS19950 (WP_002437165.1, 306 aa)
  isopentenyl diphosphate + (2E)-geranyl diphosphate = (2E,6E)-farnesyl diphosphate + diphosphate
- IspD, 2-C-methyl-D-erythritol 4-phosphate cytidylyltransferase (COG1211; EC 2.7.7.60): FV157_RS03775 (WP_002434650.1, 236 aa)
  2-C-methyl-D-erythritol 4-phosphate + CTP + H(+) = 4-CDP-2-C-methyl-D-erythritol + diphosphate
- IspE, 4-diphosphocytidyl-2-C-methyl-D-erythritol 2-phosphate synthase (COG1947; EC 2.7.1.148): FV157_RS19795 (WP_148052992.1, 283 aa)
  4-CDP-2-C-methyl-D-erythritol + ATP = 4-CDP-2-C-methyl-D-erythritol 2-phosphate + ADP + H(+)
- IspF, 2-C-methyl-D-erythritol 2,4-cyclodiphosphate synthase (COG0245; EC 4.6.1.12): FV157_RS03770 (WP_002434651.1, 159 aa)
  4-CDP-2-C-methyl-D-erythritol 2-phosphate = 2-C-methyl-D-erythritol 2,4-cyclic diphosphate + CMP
- IspG, 4-hydroxy-3-methylbut-2-enyl diphosphate synthase IspG/GcpE (COG0821; EC 1.17.7.1;EC 1.17.7.3): FV157_RS13440 (WP_002463672.1, 371 aa)
  (2E)-4-hydroxy-3-methylbut-2-enyl diphosphate + 2 oxidized [2Fe-2S]-[ferredoxin] + H2O = 2-C-methyl-D-erythritol 2,4-cyclic diphosphate + 2 reduced [2Fe-2S]-[ferredoxin] + H(+); (2E)-4-hydroxy-3-methylbut-2-enyl diphosphate + oxidized [flavodoxin] + H2O + 2 H(+) = 2-C-methyl-D-erythritol 2,4-cyclic diphosphate + reduced [flavodoxin]
- IspH, 4-Hydroxy-3-methylbut-2-enyl diphosphate reductase IspH (COG0761; EC 1.17.7.4): FV157_RS04980 (WP_148051865.1, 316 aa)
  (1) isopentenyl diphosphate + 2 oxidized [2Fe-2S]-[ferredoxin] + H2O = (2E)-4-hydroxy-3-methylbut-2-enyl diphosphate + 2 reduced [2Fe-2S]-[ferredoxin] + 2 H(+). (2) dimethylallyl diphosphate + 2 oxidized [2Fe-2S]-[ferredoxin] + H2O = (2E)-4-hydroxy-3-methylbut-2-enyl diphosphate + 2 reduced [2Fe-2S]-[ferredoxin] + 2 H(+)
Not found in this genome: PksG (COG3425), HMG1 (COG1257), ERG12 (COG1577), ERG8 (COG3890), MVD1 (COG3407), Idi (COG1443)
